A KEGG organism pathway
Organism: Neisseria lactamica (Prokaryotes > Bacteria > Betaproteobacteria > Neisseria)
Projected from a reference pathway through KEGG orthologs, so not all of it need apply to this organism.

[Reaction sequence 1]
(1) 5-Phospho-alpha-D-ribose 1-diphosphate <=> 1-(5-Phospho-D-ribosyl)-ATP. 1-(5-Phospho-D-ribosyl)-ATP + Diphosphate <=> ATP + 5-Phospho-alpha-D-ribose 1-diphosphate (R01071, EC 2.4.2.17). Catalysed by ATP phosphoribosyltransferase: hisG (NLA_7040); ATP phosphoribosyltransferase regulatory subunit: hisZ (NLA_14170).
(2) 1-(5-Phospho-D-ribosyl)-ATP => Phosphoribosyl-AMP. 1-(5-Phospho-D-ribosyl)-ATP + H2O <=> Phosphoribosyl-AMP + Diphosphate (R04035, EC 3.6.1.31). Catalysed by phosphoribosyl-ATP pyrophosphohydrolase: hisE (NLA_16300).
(3) Phosphoribosyl-AMP => 5-(5-Phospho-D-ribosylaminoformimino)-1-(5-phosphoribosyl)-imidazole-4-carboxamide. Phosphoribosyl-AMP + H2O <=> 5-(5-Phospho-D-ribosylaminoformimino)-1-(5-phosphoribosyl)-imidazole-4-carboxamide (R04037, EC 3.5.4.19). Catalysed by phosphoribosyl-AMP cyclohydrolase: hisI (NLA_16040).
(4) 5-(5-Phospho-D-ribosylaminoformimino)-1-(5-phosphoribosyl)-imidazole-4-carboxamide <=> N-(5'-Phospho-D-1'-ribulosylformimino)-5-amino-1-(5''-phospho-D-ribosyl)-4-imidazolecarboxamide (R04640, EC 5.3.1.16). Catalysed by phosphoribosylformimino-5-aminoimidazole carboxamide ribotide isomerase: hisA (NLA_16020).
(5) N-(5'-Phospho-D-1'-ribulosylformimino)-5-amino-1-(5''-phospho-D-ribosyl)-4-imidazolecarboxamide => D-erythro-1-(Imidazol-4-yl)glycerol 3-phosphate. N-(5'-Phospho-D-1'-ribulosylformimino)-5-amino-1-(5''-phospho-D-ribosyl)-4-imidazolecarboxamide + L-Glutamine <=> D-erythro-1-(Imidazol-4-yl)glycerol 3-phosphate + 1-(5'-Phosphoribosyl)-5-amino-4-imidazolecarboxamide + L-Glutamate (R04558, EC 4.3.2.10). Catalysed by imidazole glycerol-phosphate synthase subunit HisF: hisF (NLA_16030); imidazole glycerol-phosphate synthase subunit HisH: hisH (NLA_16010).
(6) D-erythro-1-(Imidazol-4-yl)glycerol 3-phosphate => 3-(Imidazol-4-yl)-2-oxopropyl phosphate. D-erythro-1-(Imidazol-4-yl)glycerol 3-phosphate <=> 3-(Imidazol-4-yl)-2-oxopropyl phosphate + H2O (R03457, EC 4.2.1.19). Catalysed by imidazoleglycerol-phosphate dehydratase: hisB (NLA_7000).
(7) 3-(Imidazol-4-yl)-2-oxopropyl phosphate <=> L-Histidinol phosphate. L-Histidinol phosphate + 2-Oxoglutarate <=> 3-(Imidazol-4-yl)-2-oxopropyl phosphate + L-Glutamate (R03243, EC 2.6.1.9). Catalysed by histidinol-phosphate aminotransferase: hisC (NLA_7010).
(8) L-Histidinol phosphate => L-Histidinol. L-Histidinol phosphate + H2O <=> L-Histidinol + Orthophosphate (R03013, EC 3.1.3.15). Catalysed by histidinol-phosphatase: NLA_9610.
(9) L-Histidinol => L-Histidinal. L-Histidinol + NAD+ <=> L-Histidinal + NADH + H+ (R03012, EC 1.1.1.23). Catalysed by histidinol dehydrogenase: hisD (NLA_7020).
(10) L-Histidinal => L-Histidine. L-Histidinal + H2O + NAD+ <=> L-Histidine + NADH + H+ (R01163, EC 1.1.1.23). Catalysed by histidinol dehydrogenase: hisD.

[Further reactions]
* L-Glutamate + L-Cysteine => gamma-L-Glutamyl-L-cysteine. ATP + L-Glutamate + L-Cysteine <=> ADP + Orthophosphate + gamma-L-Glutamyl-L-cysteine (R00894, EC 6.3.2.2). Catalysed by glutamate---cysteine ligase: gshA (NLA_10800).

Name of this pathway: Histidine metabolism - Neisseria lactamica
KEGG pathway nla00340
Class: Metabolism > Amino acid metabolism

[Modules complete in this genome]
* Histidine biosynthesis, PRPP => histidine (M00026)
